One subsystem of Path2Models BMID000000142134, a genome-scale metabolic model of Paracoccidioides brasiliensis (strain ATCC MYA-826 / Pb01): 22 reactions and 28 genes.
The model assigns no subsystems; reactions are grouped by the KEGG pathway of their KEGG reaction, so a group may be only a fragment of its pathway. Arrows are two-way because the pipeline did not curate directions.

- D-fructofuranose 1,6-bisphosphate(4-) ⇌ D-glyceraldehyde 3-phosphate + glycerone phosphate in the intracellular. D-fructose-1,6-bisphosphate D-glyceraldehyde-3-phosphate-lyase (glycerone-phosphate-forming) (EC 4.1.2.13), encoded by PAAG_01995 or PAAG_06104.
- H(+) + ADP + glycerone phosphate ⇌ ATP + glycerone in the intracellular. ATP:glycerone phosphotransferase (EC 2.7.1.29), encoded by PAAG_02536.
- H(+) + D-fructofuranose 1,6-bisphosphate(4-) + ADP ⇌ ATP + beta-D-fructofuranose 6-phosphate(2-) in the intracellular. ATP:D-fructose-6-phosphate 1-phosphotransferase (EC 2.7.1.11), encoded by PAAG_01583 or PAAG_02682.
- H2O + D-fructofuranose 1,6-bisphosphate(4-) ⇌ beta-D-fructofuranose 6-phosphate(2-) + phosphate in the intracellular. D-Fructose-1,6-bisphosphate 1-phosphohydrolase (EC 3.1.3.11), encoded by PAAG_02682 or PAAG_01583.
- diphosphate(3-) + AMP + acetyl-CoA(4-) ⇌ CoA + acetate + ATP in the intracellular. Acetate:CoA ligase (AMP-forming) (EC 6.2.1.1), encoded by PAAG_02653.
- acetyl phosphate(2-) + ADP ⇌ acetate + ATP in the intracellular. ATP:acetate phosphotransferase (EC 2.7.2.1, 2.7.2.15), encoded by PAAG_07180.
- H(+) + NADH(2-) + oxaloacetate ⇌ NAD(+) + (S)-malate in the intracellular. (S)-malate:NAD+ oxidoreductase (EC 1.1.1.299, 1.1.1.37, 1.1.1.38), encoded by PAAG_00053 or PAAG_08449.
- H(+) + NADH(2-) + 3-phospho-hydroxypyruvate ⇌ 3-phospho-D-glycerate + NAD(+) in the intracellular. 3-Phospho-D-glycerate:NAD+ 2-oxidoreductase (EC 1.1.1.95), encoded by PAAG_08701 or PAAG_08910.
- 3-phospho-D-glycerate ⇌ 2-phospho-D-glycerate in the intracellular. 2-Phospho-D-glycerate 2,3-phosphomutase (EC 5.4.2.1, 5.4.2.4), encoded by PAAG_04516 or PAAG_07410.
- H2O + phosphoenolpyruvate ⇌ 2-phospho-D-glycerate in the intracellular. 2-phospho-D-glycerate hydro-lyase (phosphoenolpyruvate-forming) (EC 4.2.1.11), encoded by PAAG_00771.
- H(+) + NADH(2-) + formaldehyde ⇌ methanol + NAD(+) in the intracellular. methanol:NAD+ oxidoreductase (EC 1.1.1.244), encoded by PAAG_01553 or PAAG_04580.
- hydrogen peroxide + formaldehyde ⇌ methanol + dioxygen in the intracellular. Methanol:oxygen oxidereductase (EC 1.1.3.13), encoded by PAAG_01553 or PAAG_04580.
- 2 H(+) + 2 ferrocytochrome c + formaldehyde ⇌ methanol + 2 ferricytochrome c in the intracellular. methanol:ferricytochrome-c oxidoreductase (EC 1.1.2.7), encoded by PAAG_01553 or PAAG_04580.
- 2-oxoglutarate + O-phospho-L-serine ⇌ 3-phospho-hydroxypyruvate + L-glutamate in the intracellular. 3-Phosphoserine:2-oxoglutarate aminotransferase (EC 2.6.1.52), encoded by PAAG_03613.
- H2O + O-phospho-L-serine ⇌ L-serine + phosphate in the intracellular. O-phospho-L-serine phosphohydrolase (EC 3.1.3.2, 3.1.3.26, 3.1.3.3, 3.1.3.8), encoded by PAAG_05934.
- (6R)-5,10-methylenetetrahydrofolate + H2O + glycine ⇌ L-serine + (6S)-5,6,7,8-tetrahydrofolate in the intracellular. 5,10-Methylenetetrahydrofolate:glycine hydroxymethyltransferase (EC 2.1.2.1), encoded by PAAG_07412 or PAAG_08512 or PAAG_03045.
- H2O + glycine + 5,10-methylenetetrahydromethanopterin(3-) ⇌ L-serine + 5,6,7,8-tetrahydromethanopterin(3-) in the intracellular. 5,10-methylenetetrahydromethanopterin:glycine hydroxymethyltransferase (EC 2.1.2.-, 2.1.2.1), encoded by PAAG_07412 or PAAG_08512.
- L-serine + glyoxylate ⇌ glycine + 3-hydroxypyruvate in the intracellular. L-Serine:glyoxylate aminotransferase (EC 2.6.1.45), encoded by PAAG_07412 or PAAG_08512.
- H2O + S-formylglutathionate(1-) ⇌ H(+) + formate + glutathione in the intracellular. S-Formylglutathione hydrolase (EC 3.1.2.12), encoded by PAAG_05690.
- H(+) + oxaloacetate + phosphate ⇌ CO(2) + H2O + phosphoenolpyruvate in the intracellular. phosphate:oxaloacetate carboxy-lyase (adding phosphate;phosphoenolpyruvate-forming) (EC 4.1.1.31), encoded by PAAG_08203.
- H(+) + CO(2) + reduced ferredoxin + acetyl-CoA(4-) ⇌ CoA + oxidized ferredoxin + pyruvate in the intracellular. pyruvate:ferredoxin 2-oxidoreductase (CoA-acetylating) (EC 1.2.7.-, 1.2.7.1), encoded by PAAG_00050 or PAAG_01534 or PAAG_03330 or PAAG_08295.
- H2O + pyruvate + ATP ⇌ 2 H(+) + AMP + phosphoenolpyruvate + phosphate in the intracellular. ATP:pyruvate,water phosphotransferase (EC 2.7.9.2), encoded by PAAG_06380.

Subsystem: Methane metabolism